Mucin type O-glycan biosynthesis - Sciurus vulgaris (Eurasian red squirrel)
KEGG pathway svul00512
Organism: Sciurus vulgaris (Eurasian red squirrel)
Derived from the reference map by orthology, which does not show that the pathway is active here.
Only part of this genome's gene assignments is listed here.
Class: Metabolism > Glycan biosynthesis and metabolism

O-glycans are a class of glycans that modify serine or threonine residues of proteins. Biosynthesis of O-glycans starts from the transfer of N-acetylgalactosamine (GalNAc) to serine or threonine. The first GalNAc may be extended with sugars including galactose, N-acetylglucosamine, fucose, or sialic acid, but not mannose, glucose, or xylose. Depending on the sugars added, there are four common O-glycan core structures, cores 1 through 4, and an additional four, cores 5 though 8. Mucins are highly O-glycosylated glycoproteins ubiquitous in mucous secretions on cell surfaces and in body fluids. Mucin O-glycans can be branched, and many sugars or groups of sugars are antigenic. Important modifications of mucin O-glycans include O-acetylation of sialic acid and O-sulfation of galactose and N-acetylglucosamine.

## O-glycan biosynthesis, mucin type core (module M00056, complete in this genome)
Step 1: [Protein]-L-serine + UDP-N-acetyl-D-galactosamine => Tn antigen. UDP-N-acetyl-D-galactosamine + [Protein]-L-serine <=> UDP + Tn antigen (R05907, EC 2.4.1.41). Catalysed by polypeptide N-acetylgalactosaminyltransferase: GALNT15 (306647268), GALNT8 (306661049).
Step 2: Tn antigen => Thomsen-Friedenreich antigen. UDP-D-galactose + Tn antigen <=> UDP + Thomsen-Friedenreich antigen (R05908, EC 2.4.1.122). Catalysed by glycoprotein-N-acetylgalactosamine 3-beta-galactosyltransferase: ACX6B4_029682 (306667250), C1GALT1 (306668665).
Step 3: Thomsen-Friedenreich antigen => (Gal)1 (GalNAc)1 (GlcNAc)1 (Ser/Thr)1. UDP-N-acetyl-D-glucosamine + Thomsen-Friedenreich antigen <=> UDP + G00025 (R05912, EC 2.4.1.102). Catalysed by N-acetylglucosaminyltransferase 3, mucin type: GCNT3 (306655262).
Step 4: From the product of step 1: Tn antigen => (GalNAc)1 (GlcNAc)1 (Ser/Thr)1. UDP-N-acetyl-D-glucosamine + Tn antigen <=> UDP + G00028 (R05909, EC 2.4.1.147). Catalysed by acetylgalactosaminyl-O-glycosyl-glycoprotein beta-1,3-N-acetylglucosaminyltransferase: B3GNT6 (306640092).
Step 5: (GalNAc)1 (GlcNAc)1 (Ser/Thr)1 => (GalNAc)1 (GlcNAc)2 (Ser/Thr)1. UDP-N-acetyl-D-glucosamine + G00028 <=> UDP + G00029 (R05915, EC 2.4.1.148). Catalysed by N-acetylglucosaminyltransferase 3, mucin type: GCNT3.
Step 6: From the product of step 1: Tn antigen => (GalNAc)1 (GlcNAc)1 (Ser/Thr)1. Reaction R05910.

## Further reactions
* Sialyl T antigen => (Gal)1 (GalNAc)1 (Neu5Ac)2 (Ser/Thr)1. CMP-N-acetylneuraminate + Sialyl T antigen <=> CMP + G00027 (R05914, EC 2.4.3.7). Catalysed by N-acetylgalactosaminide alpha-2,6-sialyltransferase (sialyltransferase 7D): ST6GALNAC4 (306645653).
* (GalNAc)1 (GlcNAc)1 (Ser/Thr)1 => (Gal)1 (GalNAc)1 (GlcNAc)1 (Ser/Thr)1. UDP-D-galactose + G00031 <=> UDP + G00032 (R07628, EC 2.4.1.-). Catalysed by beta-1,4-galactosyltransferase 5: B4GALT5 (306653917).

## Modules complete in this genome
* O-glycan biosynthesis, mucin type core (M00056)
